Organism: Rattus norvegicus (translated from human by orthology)
Evidence: text mining, prediction, high-throughput screens or automatic expansion of pathway diagrams; not curated as such by hand

Text-mined or predicted regulation:
- Transcription factors without a cited paper, each regulates transcription of [this gene product]: A0A8I5ZMQ8, E2f4, Egr1, Fos, Gata3, Tfap2c [PAZAR, DoRothEA confidence D]; A0A8I5ZRK7, Cebpz, Foxj2, Sp2 [ReMap, DoRothEA confidence D]; Esr1 [ARACNe-GTEx, PAZAR, DoRothEA confidence D]

Target: A6K3G8
Identifier: A6K3G8